Organism: Sporosarcina luteola. Proteins placed by automatic annotation (unreviewed entries).

Sub-pathway: sn-glycerol 3-phosphate from glycerol
Step 1 of 1: glycerol kinase (EC 2.7.1.30). Genes: glpK_1 (SLU01_02220, A0A511Z392), glpK_2 (SLU01_02610, A0A511Z3D1)
  glycerol + ATP = sn-glycerol 3-phosphate + ADP + H(+) [RHEA:21644]

Sub-pathway: glycerone phosphate from sn-glycerol 3-phosphate (anaerobic route)
Step 1 of 1: glycerol-3-phosphate dehydrogenase (EC 1.1.5.3). Genes: glpD_1 (SLU01_02230, A0A511Z395), glpD_2 (SLU01_02600, A0A511Z3B5)
  a quinone + sn-glycerol 3-phosphate = dihydroxyacetone phosphate + a quinol [RHEA:18977]

Pathway: glycerol degradation via glycerol kinase pathway (polyol metabolism) in Sporosarcina luteola.
